glyphosate degradation II

Organism: Pseudomonas fluorescens SBW25
Source: PFLU216595Cyc 22.5 (computationally predicted pathway/genome database)

Reaction steps:
1. glyphosate + oxygen + H2O => aminomethylphosphonate + glyoxylate + hydrogen peroxide (EC 1.4.3.19; RXN-17951)
   enzyme: glycine oxidase ThiO, encoded by thiO (PFLU_RS03855)

Genes (1): thiO

Identifier: PWY-7806
Pathway class: glyphosate degradation
Linked pathways: aminomethylphosphonate -> aminomethylphosphonate degradation
Evidence: computational
